Carbon fixation in photosynthetic organisms - Arthrobacter woluwensis
KEGG pathway aww00710
Organism: Arthrobacter woluwensis (Prokaryotes > Bacteria > Actinomycetota > Arthrobacter)
The steps and any description are KEGG's general ones. This genome's genes are matched to them by orthology.
Only part of this genome's gene assignments is listed here.
Class: Metabolism > Energy metabolism

Reactions:
  3-Phospho-D-glyceroyl phosphate => D-Glyceraldehyde 3-phosphate. D-Glyceraldehyde 3-phosphate + Orthophosphate + NAD+ <=> 3-Phospho-D-glyceroyl phosphate + NADH + H+ (R01061, EC 1.2.1.12). Catalysed by glyceraldehyde 3-phosphate dehydrogenase (phosphorylating): G8758_07070.
  D-Fructose 1,6-bisphosphate => D-Fructose 6-phosphate. D-Fructose 1,6-bisphosphate + H2O <=> D-Fructose 6-phosphate + Orthophosphate (R00762, EC 3.1.3.11). Catalysed by fructose-1,6-bisphosphatase II: glpX (G8758_01325).
  D-Erythrose 4-phosphate + D-Fructose 6-phosphate => Sedoheptulose 7-phosphate + D-Glyceraldehyde 3-phosphate. Sedoheptulose 7-phosphate + D-Glyceraldehyde 3-phosphate <=> D-Erythrose 4-phosphate + D-Fructose 6-phosphate (R08575, EC 2.2.1.2). Catalysed by transaldolase: tal (G8758_04445).
  D-Xylulose 5-phosphate => D-Ribulose 5-phosphate. D-Ribulose 5-phosphate <=> D-Xylulose 5-phosphate (R01529, EC 5.1.3.1). Catalysed by ribulose-phosphate 3-epimerase: rpe (G8758_05605).
  Phosphoenolpyruvate => Oxaloacetate. Orthophosphate + Oxaloacetate <=> H2O + Phosphoenolpyruvate + CO2 (R00345, EC 4.1.1.31). Catalysed by phosphoenolpyruvate carboxylase: ppc (G8758_16280).
